One subsystem of phaeogem Schizocladia ischiensis, a genome-scale metabolic model of Schizocladia ischiensis: 10 reactions and 19 genes.

reaction | equation | compartment | EC | gene rule | PMID
5-methyltetrahydrofolate:NAD+ oxidoreductase | a 5-methyltetrahydrofolate + NAD(P)+ <=> a 5,10-methylenetetrahydrofolate + NAD(P)H + H+ | cytosol | - | (S_ischiensis_contig57_15832_1) or (S_ischiensis_contig25_7636_1) or (S_ischiensis_contig25_7636_1 and S_ischiensis_contig57_15833_1) or (S_ischiensis_contig57_15833_1) or (S_ischiensis_contig49_13944_1) or (S_ischiensis_contig57_15831_1) | -
5,10-methylenetetrahydrofolate:NAD+ oxidoreductase | a 5,10-methylenetetrahydrofolate + NAD+ => a 5,10-methenyltetrahydrofolate + NADH | cytosol | - | (S_ischiensis_contig29_8674_1) or (S_ischiensis_contig24_7392_1) | -
5,10-Methenyltetrahydrofolate 5-hydrolase(decyclizing) | a 5,10-methenyltetrahydrofolate + H2O <=> an N10-formyltetrahydrofolate + H+ | cytosol | - | (S_ischiensis_contig48_13740_1) or (S_ischiensis_contig29_8674_1) or (S_ischiensis_contig33_10493_1) or (S_ischiensis_contig38_11631_1) | -
10-Formyltetrahydrofolate amidohydrolase | an N10-formyltetrahydrofolate + H2O => a tetrahydrofolate + formate + H+ | cytosol | - | S_ischiensis_contig7_18337_1 | -
Formate:tetrahydrofolate ligase (ADP-forming) | a tetrahydrofolate + ATP + formate => an N10-formyltetrahydrofolate + ADP + phosphate | cytosol | - | (S_ischiensis_contig29_8674_1) or (S_ischiensis_contig38_11631_1) or (S_ischiensis_contig48_13740_1) | -
glycine synthase | glycine + a tetrahydrofolate + NAD+ <=> ammonium + CO2 + NADH + a 5,10-methylenetetrahydrofolate | cytosol | - | (S_ischiensis_contig79_19221_1) or (S_ischiensis_contig79_19222_1) | -
5,10-Methylenetetrahydrofolate:glycine hydroxymethyltransferase | L-serine + a tetrahydrofolate <=> glycine + a 5,10-methylenetetrahydrofolate + H2O | cytosol | - | (S_ischiensis_contig5_14214_1) or (S_ischiensis_contig10_1558_1) or (S_ischiensis_contig3_8974_1) or (S_ischiensis_contig3_8974_1 and S_ischiensis_contig5_14214_1) | -
5,10-methylenetetrahydrofolate:NADP+ oxidoreductase | a 5,10-methylenetetrahydrofolate + NADP+ <=> a 5,10-methenyltetrahydrofolate + NADPH | cytosol | - | (S_ischiensis_contig48_13740_1) or (S_ischiensis_contig29_8674_1) or (S_ischiensis_contig33_10493_1) or (S_ischiensis_contig38_11631_1) | -
5-Formyltetrahydrofolate cyclo-ligase (ADP-forming) | a (6S)-5-formyltetrahydrofolate + ATP => a 5,10-methenyltetrahydrofolate + ADP + phosphate | cytosol | - | (S_ischiensis_contig19_5007_1) or (S_ischiensis_contig3_9615_1) | -
5-Methyltetrahydrofolate:L-homocysteine S-methyltransferase | a 5-methyltetrahydrofolate + L-homocysteine => L-methionine + a tetrahydrofolate | cytosol | - | S_ischiensis_contig69_17908_1 | -

Subsystem: folate transformations I